Metabolic network seed_Opt224308_1 of Bacillus subtilis (strain 168): one group of reactions.

- ATP phosphohydrolase (polar-amino-acid-importing) (rxn05155): ATP [cytoplasm] + L-glutamine [extracellular region] + H2O [cytoplasm] => ADP [cytoplasm] + H(+) [cytoplasm] + L-glutamine [cytoplasm] + phosphate [cytoplasm]. Genes: peg.2745 and peg.2746 and peg.2747 and peg.2748
- Na+ Glutamine symporter (rxn05216): Na(+) [extracellular region] + L-glutamine [extracellular region] <=> Na(+) [cytoplasm] + L-glutamine [cytoplasm]. Genes: peg.243
- D-glutamate transport in via proton symport (rxn05672): H(+) (translocated) [extracellular region] + D-glutamate [extracellular region] <=> H(+) (translocated) [cytoplasm] + D-glutamate [cytoplasm]
- TRANS-RXNBWI-115637.ce.maizeexp.GLT_GLT (rxn05297): H(+) (translocated) [extracellular region] + L-glutamate [extracellular region] <=> H(+) (translocated) [cytoplasm] + L-glutamate [cytoplasm]. Genes: peg.1022 or peg.235
- glyoxylate transport in via proton symport (rxn05577): H(+) (translocated) [extracellular region] + glyoxylate [extracellular region] <=> H(+) (translocated) [cytoplasm] + glyoxylate [cytoplasm]
- TRANS-RXNBWI-115531.ce (rxn05578): H(+) (translocated) [extracellular region] + sn-glycerol 3-phosphate [extracellular region] <=> H(+) (translocated) [cytoplasm] + sn-glycerol 3-phosphate [cytoplasm]. Genes: peg.215
- Glycine betaine transport via ABC system (rxn05181): ATP [cytoplasm] + glycine betaine [extracellular region] + H2O [cytoplasm] => ADP [cytoplasm] + H(+) [cytoplasm] + glycine betaine [cytoplasm] + phosphate [cytoplasm]. Genes: peg.299 and peg.300 and peg.301
- Glycine betaine transport via proton symport, reversible (rxn05579): H(+) (translocated) [extracellular region] + glycine betaine [extracellular region] <=> H(+) (translocated) [cytoplasm] + glycine betaine [cytoplasm]. Genes: peg.3010
- glycolate transport via proton symport, reversible (rxn05470): H(+) (translocated) [extracellular region] + glycolate [extracellular region] <=> H(+) (translocated) [cytoplasm] + glycolate [cytoplasm]
- RXN0-1683.ce.maizeexp.GLYCEROL_GLYCEROL (rxn05581): glycerol [extracellular region] <=> glycerol [cytoplasm]. Genes: peg.928
- glycine reversible transport via sodium symport (rxn10537): Na(+) [extracellular region] + glycine [extracellular region] <=> Na(+) [cytoplasm] + glycine [cytoplasm]. Genes: peg.775
- TRANS-RXNBWI-115637.ce.maizeexp.GLY_GLY (rxn05582): H(+) (translocated) [extracellular region] + glycine [extracellular region] <=> H(+) (translocated) [cytoplasm] + glycine [cytoplasm]. Genes: peg.562 or peg.2712
- hexanesulfonate transport via ABC system (rxn05585): 1-hexanesulfonic acid [extracellular region] + ATP [cytoplasm] + H2O [cytoplasm] => ADP [cytoplasm] + 1-hexanesulfonic acid [cytoplasm] + H(+) [cytoplasm] + phosphate [cytoplasm]. Genes: peg.882 and peg.883 and peg.884
- Mercury (Hg+2) ABC transporter (rxn10343): ATP [cytoplasm] + Hg(2+) [cytoplasm] + H2O [cytoplasm] => ADP [cytoplasm] + Hg(2+) [extracellular region] + H(+) [cytoplasm] + phosphate [cytoplasm]. Genes: peg.1387 or peg.3355
- ATP phosphohydrolase (polar-amino-acid-importing) (rxn05164): L-histidine [extracellular region] + ATP [cytoplasm] + H2O [cytoplasm] => L-histidine [cytoplasm] + ADP [cytoplasm] + H(+) [cytoplasm] + phosphate [cytoplasm]. Genes: peg.2937
- hydrogenase (ubiquinone-8: 2 protons) (rxn10118): 2 H(+) (translocated) [cytoplasm] + H2 [cytoplasm] + ubiquinone-8 [cytoplasm] => 2 H(+) (translocated) [extracellular region] + ubiquinol-8 [cytoplasm]. Genes: peg.3074 or peg.3881
- isocitrate transport in via Mg complex (rxn05589): H(+) (translocated) [extracellular region] + isocitrate(3-) [extracellular region] + Mg(2+) [extracellular region] <=> H(+) (translocated) [cytoplasm] + isocitrate(3-) [cytoplasm] + Mg(2+) [cytoplasm]. Genes: peg.761
- TRANS-RXNBWI-115637.ce.maizeexp.ILE_ILE (rxn05244): H(+) (translocated) [extracellular region] + L-isoleucine [extracellular region] <=> H(+) (translocated) [cytoplasm] + L-isoleucine [cytoplasm]. Genes: peg.2963 or (peg.2671 and peg.2672 and peg.2673)
- Isethionate transport via ABC system (rxn05594): ATP [cytoplasm] + 2-hydroxyethane-1-sulfonate [extracellular region] + H2O [cytoplasm] => ADP [cytoplasm] + 2-hydroxyethane-1-sulfonate [cytoplasm] + H(+) [cytoplasm] + phosphate [cytoplasm]. Genes: peg.882 and peg.883 and peg.884
- TRANS-RXNBWI-115525.ce.maizeexp.K+_K+ (rxn05596): H(+) (translocated) [extracellular region] + K(+) [cytoplasm] <=> H(+) (translocated) [cytoplasm] + K(+) [extracellular region]. Genes: peg.1352 or peg.1453 or peg.2666 or (peg.3112 and peg.3113)
- TRANS-RXN-187.ce (rxn05206): K(+) [extracellular region] <=> K(+) [cytoplasm]. Genes: peg.794 or peg.1423
- cysteate transport via ABC system (rxn05599): ATP [cytoplasm] + L-cysteate [extracellular region] + H2O [cytoplasm] => ADP [cytoplasm] + H(+) [cytoplasm] + L-cysteate [cytoplasm] + phosphate [cytoplasm]. Genes: peg.882 and peg.883 and peg.884
- L-lactate reversible transport via proton symport (rxn05602): H(+) (translocated) [extracellular region] + (S)-lactate [extracellular region] <=> H(+) (translocated) [cytoplasm] + (S)-lactate [cytoplasm]. Genes: peg.307 or peg.3425
- D-malate transport in via proton symport (rxn05603): H(+) (translocated) [extracellular region] + (R)-malate [extracellular region] <=> H(+) (translocated) [cytoplasm] + (R)-malate [cytoplasm]
- Na+/malate symporter (rxn05207): (S)-malate [extracellular region] + Na(+) [extracellular region] <=> (S)-malate [cytoplasm] + Na(+) [cytoplasm]. Genes: peg.2361 or peg.3161 or peg.757
- malate-H+/Na+-lactate antiporter (rxn05604): 2 H(+) (translocated) [extracellular region] + (S)-malate [extracellular region] + (S)-lactate [cytoplasm] + Na(+) [cytoplasm] <=> 2 H(+) (translocated) [cytoplasm] + (S)-malate [cytoplasm] + (S)-lactate [extracellular region] + Na(+) [extracellular region]. Genes: peg.2361 or peg.3161
- Maltose permease MAL31 (rxn05605): H(+) (translocated) [extracellular region] + (S)-malate [extracellular region] <=> H(+) (translocated) [cytoplasm] + (S)-malate [cytoplasm]. Genes: peg.447 or peg.3882 or peg.757
- D-methionine transport via ABC system (rxn05183): D-methionine [extracellular region] + ATP [cytoplasm] + H2O [cytoplasm] => ADP [cytoplasm] + D-methionine [cytoplasm] + H(+) [cytoplasm] + phosphate [cytoplasm]. Genes: peg.3045 or peg.911 or (peg.3278 and peg.3279 and peg.3280)
- L-methionine R-oxide transport via ABC system (rxn05614): ATP [cytoplasm] + L methionine R oxide [extracellular region] + H2O [cytoplasm] => ADP [cytoplasm] + H(+) [cytoplasm] + L methionine R oxide [cytoplasm] + phosphate [cytoplasm]. Genes: peg.3045 or peg.911 or (peg.3278 and peg.3279 and peg.3280)
- nonpolar-amino-acid-transporting ATPase (rxn05219): ATP [cytoplasm] + L-methionine [extracellular region] + H2O [cytoplasm] => ADP [cytoplasm] + H(+) [cytoplasm] + L-methionine [cytoplasm] + phosphate [cytoplasm]. Genes: peg.3045 or peg.911 or (peg.3278 and peg.3279 and peg.3280)
- ATP phosphohydrolase (Mg2+-importing) (rxn10571): ATP [cytoplasm] + Mg(2+) [extracellular region] + H2O [cytoplasm] => ADP [cytoplasm] + H(+) [cytoplasm] + Mg(2+) [cytoplasm] + phosphate [cytoplasm]
- TRANS-RXN-141.ce (rxn05616): Mg(2+) [extracellular region] => Mg(2+) [cytoplasm]. Genes: peg.1332 or (peg.2478 and peg.800)
- ABC-type manganese permease complex (rxn05149): ATP [cytoplasm] + Mn(2+) [extracellular region] + H2O [cytoplasm] => ADP [cytoplasm] + H(+) [cytoplasm] + Mn(2+) [cytoplasm] + phosphate [cytoplasm]. Genes: peg.3077 and peg.3078 and peg.3079 and peg.3080
- manganese transport in via proton symport (rxn05618): H(+) (translocated) [extracellular region] + Mn(2+) [extracellular region] => H(+) (translocated) [cytoplasm] + Mn(2+) [cytoplasm]. Genes: peg.436
- ATP phosphohydrolase (molybdate-importing) (rxn05619): ATP [cytoplasm] + molybdate [extracellular region] + H2O [cytoplasm] => ADP [cytoplasm] + H(+) [cytoplasm] + molybdate [cytoplasm] + phosphate [cytoplasm]. Genes: peg.3343 and peg.3344 and peg.3345
- methanesulfonate transport via ABC system (rxn05621): ATP [cytoplasm] + methanesulfonate [extracellular region] + H2O [cytoplasm] => ADP [cytoplasm] + methanesulfonate [cytoplasm] + H(+) [cytoplasm] + phosphate [cytoplasm]. Genes: peg.882 and peg.883 and peg.884
- Na(+)-transporting ATPase (rxn05622): ATP [cytoplasm] + Na(+) [cytoplasm] + H2O [cytoplasm] => ADP [cytoplasm] + H(+) [cytoplasm] + Na(+) [extracellular region] + phosphate [cytoplasm]. Genes: peg.276 and peg.277
- TRANS-RXNBWI-115525.ce.maizeexp.NA+_NA+ (rxn05209): H(+) (translocated) [extracellular region] + Na(+) [cytoplasm] <=> H(+) (translocated) [cytoplasm] + Na(+) [extracellular region]. Genes: peg.3163 and peg.3164 and peg.3165 and peg.3166 and peg.3167 and peg.3168 and peg.3169
- TRANS-RXN-173.ce (rxn05466): NH4(+) [extracellular region] <=> NH4(+) [cytoplasm]. Genes: peg.3658
- nitrite transport in via proton symport, reversible (rxn05625): H(+) (translocated) [extracellular region] + nitrite [extracellular region] <=> H(+) (translocated) [cytoplasm] + nitrite [cytoplasm]. Genes: peg.334 or peg.3739 or peg.3811
- nitrate transport in via proton symport (rxn05627): H(+) (translocated) [extracellular region] + nitrate [extracellular region] <=> H(+) (translocated) [cytoplasm] + nitrate [cytoplasm]. Genes: peg.334 or peg.3739
- TRANS-RXNAVI-26568.ce (rxn05468): O2 [extracellular region] <=> O2 [cytoplasm]
- Palatinose transport in via proton symport (rxn05629): H(+) (translocated) [extracellular region] + 6-O-alpha-D-glucopyranosyl-beta-D-fructofuranose [extracellular region] <=> H(+) (translocated) [cytoplasm] + 6-O-alpha-D-glucopyranosyl-beta-D-fructofuranose [cytoplasm]
- TRANS-RXNAVI-27529.ce (rxn05630): H(+) (translocated) [extracellular region] + phosphoenolpyruvate [extracellular region] <=> H(+) (translocated) [cytoplasm] + phosphoenolpyruvate [cytoplasm]
- phosphate-transporting ATPase (rxn05145): ADP [cytoplasm] + H(+) [cytoplasm] + 2 phosphate [cytoplasm] <=> ATP [cytoplasm] + phosphate [extracellular region] + H2O [cytoplasm]. Genes: peg.2499 and peg.2500 and peg.2502 and peg.2503
- Inorganic phosphate transporter (rxn05312): H(+) (translocated) [cytoplasm] + phosphate [cytoplasm] => H(+) (translocated) [extracellular region] + phosphate [extracellular region]. Genes: peg.1286
- phosphate transport in/out via three Na+ symporter (rxn05313): 3 Na(+) [extracellular region] + phosphate [extracellular region] <=> 3 Na(+) [cytoplasm] + phosphate [cytoplasm]. Genes: peg.2545
- propionate transp or t in via proton symp or t (rxn05634): H(+) (translocated) [extracellular region] + propanoate [extracellular region] <=> H(+) (translocated) [cytoplasm] + propanoate [cytoplasm]
- Na+/Proline-L symporter (rxn05221): L-proline [extracellular region] + Na(+) [extracellular region] <=> L-proline [cytoplasm] + Na(+) [cytoplasm]. Genes: peg.667 or peg.323
- pyruvate reversible transport via proton symport (rxn05469): H(+) (translocated) [extracellular region] + pyruvate [extracellular region] <=> H(+) (translocated) [cytoplasm] + pyruvate [cytoplasm]
- riboflavin transport in via proton symport (rxn05645): H(+) (translocated) [extracellular region] + riboflavin [extracellular region] <=> H(+) (translocated) [cytoplasm] + riboflavin [cytoplasm]. Genes: peg.2309
- D-ribose transport out via ABC system (rxn05644): D-ribose [cytoplasm] + ATP [cytoplasm] + H2O [cytoplasm] => ADP [cytoplasm] + D-ribose [extracellular region] + H(+) [cytoplasm] + phosphate [cytoplasm]. Genes: peg.3600 and peg.3601 and peg.3602 and peg.3603
- salicin transport via PEP:Pyr PTS (rxn05647): pyruvate [cytoplasm] + salicin-6-phosphate [cytoplasm] <=> salicin [extracellular region] + phosphoenolpyruvate [cytoplasm]. Genes: peg.3932
- TRANS-RXNAVI-26524.ce.brachyexp.SORBITOL_SORBITOL (rxn05648): H(+) (translocated) [extracellular region] + D-sorbitol [extracellular region] <=> H(+) (translocated) [cytoplasm] + D-sorbitol [cytoplasm]. Genes: peg.616
- TRANS-RXNBWI-115637.ce.maizeexp.SER_SER (rxn05307): H(+) (translocated) [extracellular region] + L-serine [extracellular region] <=> H(+) (translocated) [cytoplasm] + L-serine [cytoplasm]. Genes: peg.562 or peg.2712
- sulfate transport in via proton symport (rxn05651): H(+) (translocated) [extracellular region] + sulfate [extracellular region] <=> H(+) (translocated) [cytoplasm] + sulfate [cytoplasm]. Genes: peg.158 or peg.1560 or peg.3472
- Transport of succinate, extracellular (rxn05654): H(+) (translocated) [extracellular region] + succinate [extracellular region] <=> H(+) (translocated) [cytoplasm] + succinate [cytoplasm]. Genes: peg.444 or peg.447
- sulfoacetate transport via ABC system (rxn05656): ATP [cytoplasm] + sulfoacetate [extracellular region] + H2O [cytoplasm] => ADP [cytoplasm] + sulfoacetate [cytoplasm] + H(+) [cytoplasm] + phosphate [cytoplasm]. Genes: peg.882 and peg.883 and peg.884
- ATP phosphohydrolase (taurine-importing) (rxn05172): ATP [cytoplasm] + taurine [extracellular region] + H2O [cytoplasm] => ADP [cytoplasm] + H(+) [cytoplasm] + taurine [cytoplasm] + phosphate [cytoplasm]. Genes: peg.882 and peg.883 and peg.884
- Transport of thymidine, extracellular (rxn05200): H(+) (translocated) [extracellular region] + thymidine [extracellular region] <=> H(+) (translocated) [cytoplasm] + thymidine [cytoplasm]. Genes: (peg.3224 and peg.3907) or (peg.3907 and peg.3946)
- thiamine transport via ABC system (rxn05177): ATP [cytoplasm] + thiamine [extracellular region] + H2O [cytoplasm] => ADP [cytoplasm] + H(+) [cytoplasm] + thiamine [cytoplasm] + phosphate [cytoplasm]. Genes: peg.1323 and peg.1324 and peg.1326
- TRANS-RXNBWI-115637.ce.maizeexp.THR_THR (rxn05300): H(+) (translocated) [extracellular region] + L-threonine [extracellular region] <=> H(+) (translocated) [cytoplasm] + L-threonine [cytoplasm]
- TRANS-RXNBWI-115637.ce.maizeexp.VAL_VAL (rxn05669): H(+) (translocated) [extracellular region] + L-valine [extracellular region] <=> H(+) (translocated) [cytoplasm] + L-valine [cytoplasm]. Genes: peg.2963 or (peg.2671 and peg.2672 and peg.2673)
- TRANS-RXN-206.ce (rxn05202): H(+) (translocated) [extracellular region] + xanthine [extracellular region] <=> H(+) (translocated) [cytoplasm] + xanthine [cytoplasm]. Genes: (peg.2211 and peg.3249 and peg.3250) or (peg.2211 and peg.3799)
- D-xylose transport in via proton symport (rxn05671): H(+) (translocated) [extracellular region] + D-xylose [extracellular region] <=> H(+) (translocated) [cytoplasm] + D-xylose [cytoplasm]. Genes: peg.1761 or peg.3402
- ZN2t4 (rxn05315): H(+) (translocated) [extracellular region] + Zn(2+) [cytoplasm] + K(+) [extracellular region] <=> H(+) (translocated) [cytoplasm] + Zn(2+) [extracellular region] + K(+) [cytoplasm]. Genes: peg.2667
- zinc transport via ABC system (rxn05150): ATP [cytoplasm] + Zn(2+) [extracellular region] + H2O [cytoplasm] => ADP [cytoplasm] + Zn(2+) [cytoplasm] + H(+) [cytoplasm] + phosphate [cytoplasm]. Genes: peg.286 and peg.287 and peg.288
- Vitamin ABC transport (rxn05187): ATP [cytoplasm] + Vitamin B12 [extracellular region] + H2O [cytoplasm] => ADP [cytoplasm] + H(+) [cytoplasm] + Vitamin B12 [cytoplasm] + phosphate [cytoplasm]. Genes: peg.3322 and peg.3323 and peg.3324
- L-arabinose transport via proton symport (rxn05500): H(+) (translocated) [extracellular region] + L-arabinose [extracellular region] <=> H(+) (translocated) [cytoplasm] + L-arabinose [cytoplasm]. Genes: peg.3402
- L-arabinose transport via ABC system (rxn05173): L-arabinose [extracellular region] + ATP [cytoplasm] + H2O [cytoplasm] => ADP [cytoplasm] + L-arabinose [cytoplasm] + H(+) [cytoplasm] + phosphate [cytoplasm]. Genes: peg.3261 or (peg.2876 and peg.2877 and peg.2878) or (peg.3030 and peg.3031 and peg.3032) or peg.3886
- oligopeptide-transporting ATPase (rxn05543): ATP [cytoplasm] + L-alanyl-L-histidine [extracellular region] + H2O [cytoplasm] => ADP [cytoplasm] + L-alanyl-L-histidine [cytoplasm] + H(+) [cytoplasm] + phosphate [cytoplasm]. Genes: peg.1059 or (peg.1137 and peg.1138 and peg.1139 and peg.1141) or (peg.1144 and peg.1145 and peg.1146 and peg.1147 and peg.1148) or (peg.1295 and peg.1296 and peg.1297 and peg.1298) or peg.1302
- transport of (r)-3-hydroxybutanoate [extraorganism-cytosol](passive) (rxn12405): (R)-3-hydroxybutanoate [extracellular region] <=> (R)-3-hydroxybutanoate [cytoplasm]. Genes: peg.3905
- Butyro-betaine ABC transport (rxn05193): ATP [cytoplasm] + Butyro-betaine [extracellular region] + H2O [cytoplasm] => ADP [cytoplasm] + Butyro-betaine [cytoplasm] + H(+) [cytoplasm] + phosphate [cytoplasm]. Genes: peg.299 and peg.300 and peg.301
- Na+ lactate / malate H+ antiporter (rxn05208): H(+) (translocated) [extracellular region] + (S)-malate [extracellular region] + (R)-lactate [cytoplasm] + Na(+) [cytoplasm] <=> H(+) (translocated) [cytoplasm] + (S)-malate [cytoplasm] + (R)-lactate [extracellular region] + Na(+) [extracellular region]. Genes: peg.2361 or peg.3161
- Biotin ABC transporter (rxn05223): ATP [cytoplasm] + biotin [extracellular region] + H2O [cytoplasm] => ADP [cytoplasm] + biotin [cytoplasm] + H(+) [cytoplasm] + phosphate [cytoplasm]. Genes: peg.1037 or peg.3209
- glucose/mannose:H+ permease (rxn05225): H(+) (translocated) [extracellular region] + D-mannose [extracellular region] + D-glucose [cytoplasm] <=> H(+) (translocated) [cytoplasm] + D-mannose [cytoplasm] + D-glucose [extracellular region]. Genes: peg.1052
- arsenobetaine transport in via ABC system (rxn05504): ATP [cytoplasm] + Arsenobetaine [extracellular region] + H2O [cytoplasm] => ADP [cytoplasm] + H(+) [cytoplasm] + Arsenobetaine [cytoplasm] + phosphate [cytoplasm]. Genes: peg.299 and peg.300 and peg.301
- arsenobetaine transport in via proton symport (rxn05505): H(+) (translocated) [extracellular region] + Arsenobetaine [extracellular region] <=> H(+) (translocated) [cytoplasm] + Arsenobetaine [cytoplasm]. Genes: peg.3010
- TMP transport in/out via proton symport (rxn05661): H(+) (translocated) [extracellular region] + trimetaphosphate [extracellular region] <=> H(+) (translocated) [cytoplasm] + trimetaphosphate [cytoplasm]
- TRANS-RXNAVI-26524.ce.brachyexp.PSICOSE_PSICOSE (rxn05697): H(+) (translocated) [extracellular region] + Psicopyranose [extracellular region] <=> H(+) (translocated) [cytoplasm] + Psicopyranose [cytoplasm]
- TRANS-RXNAVI-26524.ce.brachyexp.CPD-3605_CPD-3605 (rxn05699): H(+) (translocated) [extracellular region] + beta-D-Glcp-(1->6)-beta-D-Glcp [extracellular region] <=> H(+) (translocated) [cytoplasm] + beta-D-Glcp-(1->6)-beta-D-Glcp [cytoplasm]
- Amygdalin transport in via proton symport (rxn05700): H(+) (translocated) [extracellular region] + Amygdalin [extracellular region] <=> H(+) (translocated) [cytoplasm] + Amygdalin [cytoplasm]
- TRANS-RXNAVI-26524.ce.brachyexp.CPD-3683_CPD-3683 (rxn05714): H(+) (translocated) [extracellular region] + 2-amino-2-deoxy-D-mannopyranose [extracellular region] <=> H(+) (translocated) [cytoplasm] + 2-amino-2-deoxy-D-mannopyranose [cytoplasm]
- O-Phosphoryl-Ethanolamine transport in via proton symport (rxn05716): H(+) (translocated) [extracellular region] + phosphoethanolamine [extracellular region] <=> H(+) (translocated) [cytoplasm] + phosphoethanolamine [cytoplasm]
- Tripolyphosphate transport in via proton symport (rxn05717): H(+) (translocated) [extracellular region] + triphosphate [extracellular region] <=> H(+) (translocated) [cytoplasm] + triphosphate [cytoplasm]
- Phosphoryl Choline transport in via proton symport (rxn05718): H(+) (translocated) [extracellular region] + phosphocholine [extracellular region] <=> H(+) (translocated) [cytoplasm] + phosphocholine [cytoplasm]
- Adenosine- 2'-Monophosphate transport in via proton symport (rxn05721): H(+) (translocated) [extracellular region] + adenosine 2'-phosphate [extracellular region] <=> H(+) (translocated) [cytoplasm] + adenosine 2'-phosphate [cytoplasm]
- Cytidine- 2'- Monophosphate transport in via proton symport (rxn05724): H(+) (translocated) [extracellular region] + cytidine 2'-phosphate [extracellular region] <=> H(+) (translocated) [cytoplasm] + cytidine 2'-phosphate [cytoplasm]
- 2-Deoxy-D-Glucose 6-Phosphate transport in via proton symport (rxn05727): H(+) (translocated) [extracellular region] + 2-deoxy-D-glucose 6-phosphate [extracellular region] <=> H(+) (translocated) [cytoplasm] + 2-deoxy-D-glucose 6-phosphate [cytoplasm]
- menauinol oxidase (7:2 protons) (rxn10046): 8 H(+) (translocated) [cytoplasm] + O2 [cytoplasm] + 2 menaquinol-7 [cytoplasm] => 8 H(+) (translocated) [extracellular region] + 2 menaquinone-7 [cytoplasm] + 2 H2O [cytoplasm]. Genes: peg.3819 and peg.3820 and peg.3821 and peg.3822
- Lead (Pb+2) ABC transporter (rxn10344): Pb(2+) [cytoplasm] + ATP [cytoplasm] + H2O [cytoplasm] => ADP [cytoplasm] + Pb(2+) [extracellular region] + H(+) [cytoplasm] + phosphate [cytoplasm]. Genes: peg.1387 or peg.3355
- D-galacturonate transport via proton symport, reversible (rxn05673): H(+) (translocated) [extracellular region] + beta-D-galacturonate [extracellular region] <=> H(+) (translocated) [cytoplasm] + beta-D-galacturonate [cytoplasm]. Genes: peg.1237
- phosphate ABC transporter permease protein (rxn11268): H(+) (translocated) [extracellular region] + diphosphate [extracellular region] <=> H(+) (translocated) [cytoplasm] + diphosphate [cytoplasm]
- N-Acetyl-D-Galactosamine transport in via proton symport (rxn11397): H(+) (translocated) [extracellular region] + Beta Methylglucoside [extracellular region] <=> H(+) (translocated) [cytoplasm] + Beta Methylglucoside [cytoplasm]
- meso-Tartrate transport in via proton symport (rxn11398): 2 H(+) (translocated) [extracellular region] + (2R,3S)-tartrate [extracellular region] <=> 2 H(+) (translocated) [cytoplasm] + (2R,3S)-tartrate [cytoplasm]
- L-Gulonolactone transport in via proton symport (rxn11399): H(+) (translocated) [extracellular region] + L-gulono-1,4-lactone [extracellular region] <=> H(+) (translocated) [cytoplasm] + L-gulono-1,4-lactone [cytoplasm]
- 2',3'-Cyclic AMP transport in via proton symport (rxn11400): H(+) (translocated) [extracellular region] + 2',3'-cyclophospho-AMP [extracellular region] <=> H(+) (translocated) [cytoplasm] + 2',3'-cyclophospho-AMP [cytoplasm]
- 2',3'-Cyclic CMP transport in via proton symport (rxn11401): H(+) (translocated) [extracellular region] + 2',3'-cyclophospho-CMP [extracellular region] <=> H(+) (translocated) [cytoplasm] + 2',3'-cyclophospho-CMP [cytoplasm]
- 2',3'-Cyclic UMP transport in via proton symport (rxn11402): H(+) (translocated) [extracellular region] + 2',3'-cyclophospho-UMP [extracellular region] <=> H(+) (translocated) [cytoplasm] + 2',3'-cyclophospho-UMP [cytoplasm]
- Uridine 2'-phosphate transport in via proton symport (rxn11403): H(+) (translocated) [extracellular region] + uridine 2'-phosphate [extracellular region] <=> H(+) (translocated) [cytoplasm] + uridine 2'-phosphate [cytoplasm]
- Methyl beta-D-galactoside transport in via proton symport (rxn11404): H(+) (translocated) [extracellular region] + methyl beta-D-galactoside [extracellular region] <=> H(+) (translocated) [cytoplasm] + methyl beta-D-galactoside [cytoplasm]
- L-Threonine phosphate transport in via proton symport (rxn11407): H(+) (translocated) [extracellular region] + O-phospho-L-threonine [extracellular region] <=> H(+) (translocated) [cytoplasm] + O-phospho-L-threonine [cytoplasm]
- Carbamoyl phosphate transport in via proton symport (rxn12519): 2 H(+) (translocated) [extracellular region] + carbamoyl phosphate [extracellular region] <=> 2 H(+) (translocated) [cytoplasm] + carbamoyl phosphate [cytoplasm]
- TRANS-RXNAVI-26524.ce.brachyexp.ALLOSE_ALLOSE (rxn12520): H(+) (translocated) [extracellular region] + D-allopyranose [extracellular region] <=> H(+) (translocated) [cytoplasm] + D-allopyranose [cytoplasm]
- Phenethylamine transport via proton antiport (rxn12533): H(+) (translocated) [extracellular region] + 2-phenylethylamine [cytoplasm] <=> H(+) (translocated) [cytoplasm] + 2-phenylethylamine [extracellular region]
- L-Djenkolic acid transport via proton symport (rxn12534): H(+) (translocated) [extracellular region] + L-djenkolic acid [extracellular region] <=> H(+) (translocated) [cytoplasm] + L-djenkolic acid [cytoplasm]
- D-Fructose 6-phosphate transport via proton symport (rxn12537): H(+) (translocated) [extracellular region] + beta-D-fructose 6-phosphate [extracellular region] <=> H(+) (translocated) [cytoplasm] + beta-D-fructose 6-phosphate [cytoplasm]
- Glycerone transport via proton symport (rxn12553): H(+) (translocated) [extracellular region] + dihydroxyacetone [extracellular region] <=> H(+) (translocated) [cytoplasm] + dihydroxyacetone [cytoplasm]
- D-Glucose 6-phosphate transport via proton symport (rxn12575): H(+) (translocated) [extracellular region] + D-glucose 6-phosphate [extracellular region] <=> H(+) (translocated) [cytoplasm] + D-glucose 6-phosphate [cytoplasm]
- D-Glucose 1-phosphate transport via proton symport (rxn12582): H(+) (translocated) [extracellular region] + alpha-D-glucose 1-phosphate [extracellular region] <=> H(+) (translocated) [cytoplasm] + alpha-D-glucose 1-phosphate [cytoplasm]
- TRANS-RXNAVI-26524.ce.brachyexp.GALACTITOL_GALACTITOL (rxn12583): H(+) (translocated) [extracellular region] + galactitol [extracellular region] <=> H(+) (translocated) [cytoplasm] + galactitol [cytoplasm]
- Glycerol 2-phosphate transport via proton symport (rxn12610): H(+) (translocated) [extracellular region] + glycerol 2-phosphate [extracellular region] <=> H(+) (translocated) [cytoplasm] + glycerol 2-phosphate [cytoplasm]
- D-Glucosamine 6-phosphate transport via proton symport (rxn12617): H(+) (translocated) [extracellular region] + alpha-D-glucosamine 6-phosphate [extracellular region] <=> H(+) (translocated) [cytoplasm] + alpha-D-glucosamine 6-phosphate [cytoplasm]
- TRANS-RXNAVI-26524.ce.brachyexp.L-ARABITOL_L-ARABITOL (rxn12623): H(+) (translocated) [extracellular region] + L-arabinitol [extracellular region] <=> H(+) (translocated) [cytoplasm] + L-arabinitol [cytoplasm]
- TRANS-RXNAVI-26524.ce.brachyexp.CPD-9569_CPD-9569 (rxn12624): H(+) (translocated) [extracellular region] + alpha-L-sorbopyranose [extracellular region] <=> H(+) (translocated) [cytoplasm] + alpha-L-sorbopyranose [cytoplasm]
- Glycogen transport via proton symport (rxn12627): H(+) (translocated) [extracellular region] + Glycogen [extracellular region] <=> H(+) (translocated) [cytoplasm] + Glycogen [cytoplasm]
- Gly-Cys ABC transporters (rxn12848): ATP [cytoplasm] + Gly-Cys [extracellular region] + H2O [cytoplasm] => ADP [cytoplasm] + H(+) [cytoplasm] + Gly-Cys [cytoplasm] + phosphate [cytoplasm]. Genes: peg.1059 or (peg.1137 and peg.1138 and peg.1139 and peg.1141) or (peg.1144 and peg.1145 and peg.1146 and peg.1147 and peg.1148) or (peg.1295 and peg.1296 and peg.1297 and peg.1298) or peg.1302
- Gly-Try ABC transporters (rxn12851): ATP [cytoplasm] + Gly-Tyr [extracellular region] + H2O [cytoplasm] => ADP [cytoplasm] + H(+) [cytoplasm] + Gly-Tyr [cytoplasm] + phosphate [cytoplasm]. Genes: peg.1059 or (peg.1137 and peg.1138 and peg.1139 and peg.1141) or (peg.1144 and peg.1145 and peg.1146 and peg.1147 and peg.1148) or (peg.1295 and peg.1296 and peg.1297 and peg.1298) or peg.1302
- Thiamine transporter (rxn09657): H(+) (translocated) [extracellular region] + thiamine [extracellular region] => H(+) (translocated) [cytoplasm] + thiamine [cytoplasm]. Genes: peg.3654
- cytochrome-c reductase (menaquinol 7: 3 protons) (rxn10044): 3 H(+) (translocated) [extracellular region] + menaquinone-7 [cytoplasm] + 2 Cytochrome c2 [cytoplasm] <=> 3 H(+) (translocated) [cytoplasm] + 2 Cytochrome c3 [cytoplasm] + menaquinol-7 [cytoplasm]. Genes: peg.2258 and peg.2259 and peg.2260
- Crotono-betaine ABC transport (rxn05192): ATP [cytoplasm] + Crotono-betaine [extracellular region] + H2O [cytoplasm] => ADP [cytoplasm] + H(+) [cytoplasm] + Crotono-betaine [cytoplasm] + phosphate [cytoplasm]. Genes: peg.299 and peg.300 and peg.301
- L-Pyroglutamic Acid transport in via proton symport (rxn05694): H(+) (translocated) [extracellular region] + 5-oxo-L-proline [extracellular region] <=> H(+) (translocated) [cytoplasm] + 5-oxo-L-proline [cytoplasm]
- Gly-Phe ABC transporters (rxn12850): ATP [cytoplasm] + Gly-Phe [extracellular region] + H2O [cytoplasm] => ADP [cytoplasm] + H(+) [cytoplasm] + Gly-Phe [cytoplasm] + phosphate [cytoplasm]. Genes: peg.1059 or (peg.1137 and peg.1138 and peg.1139 and peg.1141) or (peg.1144 and peg.1145 and peg.1146 and peg.1147 and peg.1148) or (peg.1295 and peg.1296 and peg.1297 and peg.1298) or peg.1302
- D-galactose transport in via proton symport (rxn05566): H(+) (translocated) [extracellular region] + D-galactose [extracellular region] <=> H(+) (translocated) [cytoplasm] + D-galactose [cytoplasm]. Genes: peg.3402
- TRANS-RXNBWI-115637.ce.maizeexp.HIS_HIS (rxn05299): H(+) (translocated) [extracellular region] + L-histidine [extracellular region] <=> H(+) (translocated) [cytoplasm] + L-histidine [cytoplasm]. Genes: peg.3944
- MAN1P transport in/out via proton symport (rxn05609): H(+) (translocated) [extracellular region] + alpha-D-mannose 1-phosphate [extracellular region] <=> H(+) (translocated) [cytoplasm] + alpha-D-mannose 1-phosphate [cytoplasm]
- MAN6P transport in/out via proton symport (rxn05676): H(+) (translocated) [extracellular region] + alpha-D-mannose 6-phosphate [extracellular region] <=> H(+) (translocated) [cytoplasm] + alpha-D-mannose 6-phosphate [cytoplasm]
- D-mannose transport via PEP:Pyr PTS (rxn05610): D-mannose [extracellular region] + phosphoenolpyruvate [cytoplasm] <=> alpha-D-mannose 6-phosphate [cytoplasm] + pyruvate [cytoplasm]. Genes: peg.1202
- mannitol transport via PEP:Pyr PTS (rxn05617): D-mannitol 1-phosphate [cytoplasm] + pyruvate [cytoplasm] <=> D-mannitol [extracellular region] + phosphoenolpyruvate [cytoplasm]. Genes: peg.399
- MOPS transport via ABC system (rxn05620): ATP [cytoplasm] + 3-(N-morpholino)propanesulfonate [extracellular region] + H2O [cytoplasm] => ADP [cytoplasm] + H(+) [cytoplasm] + 3-(N-morpholino)propanesulfonate [cytoplasm] + phosphate [cytoplasm]. Genes: peg.882 and peg.883 and peg.884
- (rxn10120): 2 H(+) (translocated) [extracellular region] + nitrite [cytoplasm] + ubiquinone-8 [cytoplasm] + H2O [cytoplasm] <=> 2 H(+) (translocated) [cytoplasm] + ubiquinol-8 [cytoplasm] + nitrate [cytoplasm]. Genes: peg.332 or (peg.3732 and peg.3733 and peg.3734 and peg.3735)
- TRANS-RXNAVI-26524.ce.brachyexp.CPD-1099_CPD-1099 (rxn05643): H(+) (translocated) [extracellular region] + raffinose [extracellular region] <=> H(+) (translocated) [cytoplasm] + raffinose [cytoplasm]
- monosaccharide-transporting ATPase (rxn05160): D-ribose [extracellular region] + ATP [cytoplasm] + H2O [cytoplasm] => ADP [cytoplasm] + D-ribose [cytoplasm] + H(+) [cytoplasm] + phosphate [cytoplasm]. Genes: peg.3600 and peg.3601 and peg.3602 and peg.3603
- L-rhamnose transport via proton symport (rxn05646): H(+) (translocated) [extracellular region] + L-rhamnopyranose [extracellular region] <=> H(+) (translocated) [cytoplasm] + L-rhamnopyranose [cytoplasm]
- TRANS-RXN-207.ce (rxn05636): H(+) (translocated) [extracellular region] + urate [extracellular region] <=> H(+) (translocated) [cytoplasm] + urate [cytoplasm]
- TRANS-RXN4LZ-7041.ce (rxn05667): urea [extracellular region] <=> urea [cytoplasm]
- ATP phosphohydrolase (polar-amino-acid-importing) (rxn05237): ATP [cytoplasm] + L-cysteine [extracellular region] + H2O [cytoplasm] => ADP [cytoplasm] + H(+) [cytoplasm] + L-cysteine [cytoplasm] + phosphate [cytoplasm]. Genes: peg.3955
- L-fucose transport via proton symport (rxn05691): H(+) (translocated) [extracellular region] + alpha-L-fucose [extracellular region] <=> H(+) (translocated) [cytoplasm] + alpha-L-fucose [cytoplasm]
- cytochrome-c oxidase (H+/e- = 2) (rxn10043): 8 H(+) (translocated) [extracellular region] + 4 Cytochrome c3 [cytoplasm] + 2 H2O [cytoplasm] <=> 8 H(+) (translocated) [cytoplasm] + 4 Cytochrome c2 [cytoplasm] + O2 [cytoplasm]. Genes: peg.1491 and peg.1492 and peg.1493 and peg.1494

Group: transport reactions (part 1 of 2)
